Organism: Varunaivibrio sulfuroxidans TC8, genome GCF_029318635.1 (Alphaproteobacteria); 1 of 7 orthologous groups of one pathway present.

- DotG, Type IVB secretion/DNA transfer system protein DotG/IcmE, contains pentapeptide repeats (COG1357): P3M64_RS04945 (WP_165886373.1, 218 aa)
Not found in this genome: DotC (COG6034), DotD (COG6035), DotE (COG6036), DotF (COG6037), DotH (COG6038), DotN (COG6039)

Pathway or system: Type IVB secretion/DNA transfer system.
